MapMan bin: Cytoskeleton organisation > microfilament network > actin polymerisation > actin capping protein heterodimer > component alpha
Species: Selaginella moellendorffii
Database: MapMan bin assignment (PLAZA 5.0)
Identifier: 20.2.2.7.1
Parent bin: Cytoskeleton organisation > microfilament network > actin polymerisation > actin capping protein heterodimer

Genes assigned to this bin (1):
- SMO196G0013
